AGORA2 Prevotella nigrescens F0103: Sphingolipid metabolism
Organism: Prevotella nigrescens F0103
3 reactions and 4 genes.
Reactions are grouped by the subsystem they have in other AGORA2 strains.

1. beta-D-Galactosyl-1,4-beta-D-glucosylceramide galactohydrolase
   beta-D-Galactosyl-1,4-beta-D-glucosylceramide + H2O <=> D-Galactose + D-glucosyl-N-acylsphingosine  (cytoplasm)
   Genes: HMPREF0662_RS10555 or HMPREF0662_RS10550 or HMPREF0662_RS05335

2. beta-D-Galactosyl-1,4-beta-D-glucosylceramide galactohydrolase
   beta-D-Galactosyl-1,4-beta-D-glucosylceramide + H2O <=> beta D-Galactose + D-glucosyl-N-acylsphingosine  (cytoplasm)
   Genes: HMPREF0662_RS10550 or HMPREF0662_RS10555 or HMPREF0662_RS05335

3. Sphingomyelin Phosphodiesterase, EC 3.1.4.12
   H2O + sphingomyelin betaine => choline phosphate(1-) + N-acylsphingosine + H+  (cytoplasm)
   Genes: HMPREF0662_RS01200